# Coenzyme metabolism > chlorophyll metabolism > chlorophyll homeostasis > regulatory factor (BCM)

Organism: Lupinus albus
Source: MapMan bin assignment (PLAZA 5.0)

Genes assigned to this bin (2):
- Lalb_Chr05g0213941
- Lalb_Chr16g0379111

Identifier: 7.13.3.1
Parent bin: Coenzyme metabolism > chlorophyll metabolism > chlorophyll homeostasis
